A KEGG organism pathway
Organism: Lactobacillus delbrueckii subsp. bulgaricus ND02 (Prokaryotes > Bacteria > Bacilli > Lactobacillus)
Derived from the reference map by orthology, which does not show that the pathway is active here.

Reactions
1-Acyl-sn-glycerol 3-phosphate => Phosphatidate. Phosphatidate + CoA <=> 1-Acyl-sn-glycerol 3-phosphate + Acyl-CoA (R02241, EC 2.3.1.51). Catalysed by 1-acyl-sn-glycerol-3-phosphate acyltransferase: LDBND_1290.
Glycerol => sn-Glycerol 3-phosphate. ATP + Glycerol <=> ADP + sn-Glycerol 3-phosphate (R00847, EC 2.7.1.30). Catalysed by glycerol kinase: LDBND_1950.
Acyl phosphate + sn-Glycerol 3-phosphate => 1-Acyl-sn-glycerol 3-phosphate. Acyl phosphate + sn-Glycerol 3-phosphate <=> 1-Acyl-sn-glycerol 3-phosphate + Orthophosphate (R12241, EC 2.3.1.275). Catalysed by acyl phosphate:glycerol-3-phosphate acyltransferase: LDBND_0222, LDBND_0887.
1,2-Diacyl-sn-glycerol => Phosphatidate. ATP + 1,2-Diacyl-sn-glycerol <=> ADP + Phosphatidate (R02240, EC 2.7.1.107). Catalysed by diacylglycerol kinase (ATP): LDBND_0414.
Diglucosyldiacylglycerol => Glycerophosphoglycoglycerolipid. Phosphatidylglycerol + Diglucosyldiacylglycerol <=> 1,2-Diacyl-sn-glycerol + Glycerophosphoglycoglycerolipid (R05081, EC 2.7.8.20). Catalysed by lipoteichoic acid synthase: LDBND_0620, LDBND_1710.
Digalactosyl-diacylglycerol => 1,2-Diacyl-3-beta-D-galactosyl-sn-glycerol. Digalactosyl-diacylglycerol + H2O <=> 1,2-Diacyl-3-beta-D-galactosyl-sn-glycerol + D-Galactose (R04470, EC 3.2.1.22). Catalysed by alpha-galactosidase: melA (LDBND_1125).
1,2-Diacyl-sn-glycerol => 1,2-Diacyl-3-alpha-D-glucosyl-sn-glycerol. UDP-glucose + 1,2-Diacyl-sn-glycerol <=> UDP + 1,2-Diacyl-3-alpha-D-glucosyl-sn-glycerol (R10850, EC 2.4.1.337). Catalysed by 1,2-diacylglycerol 3-alpha-glucosyltransferase: LDBND_1713.
alpha-Kojibiosyldiacylglycerol => Glycerophosphoglycoglycerolipid. Phosphatidylglycerol + alpha-Kojibiosyldiacylglycerol <=> 1,2-Diacyl-sn-glycerol + Glycerophosphoglycoglycerolipid (R10849, EC 2.7.8.20). Catalysed by lipoteichoic acid synthase: LDBND_0620, LDBND_1710.
Glycerone => Glycerone phosphate. Phosphoenolpyruvate + Glycerone <=> Pyruvate + Glycerone phosphate (R01012, EC 2.7.1.121). Catalysed by phosphoenolpyruvate---glycerone phosphotransferase subunit DhaK: dAK (LDBND_1827); phosphoenolpyruvate---glycerone phosphotransferase subunit DhaL: dAK (LDBND_1826); phosphoenolpyruvate---glycerone phosphotransferase subunit DhaM: LDBND_1825.
D-Glycerate => 2-Phospho-D-glycerate. D-Glycerate + ATP <=> 2-Phospho-D-glycerate + ADP (R08572, EC 2.7.1.165). Catalysed by glycerate 2-kinase: LDBND_0949.
Acyl-[acyl-carrier protein] => Acyl phosphate. Acyl-[acyl-carrier protein] + Orthophosphate <=> Acyl phosphate + Acyl-carrier protein (R12240, EC 2.3.1.274). Catalysed by phosphate acyltransferase: plsX (LDBND_1326).

Name of this pathway: Glycerolipid metabolism - Lactobacillus delbrueckii subsp. bulgaricus ND02
KEGG pathway lde00561
Class: Metabolism > Lipid metabolism
